Organism: Vibrio genomosp. F10. Proteins placed by automatic annotation (unreviewed entries).

Member: phosphatidylglycerol--prolipoprotein diacylglyceryl transferase (EC 2.5.1.145). Genes: lgt (A6E14_07145, A0A1B9R0R2)
  L-cysteinyl-[prolipoprotein] + a 1,2-diacyl-sn-glycero-3-phospho-(1'-sn-glycerol) = an S-1,2-diacyl-sn-glyceryl-L-cysteinyl-[prolipoprotein] + sn-glycerol 1-phosphate + H(+) [RHEA:56712]

Pathway: lipoprotein biosynthesis (diacylglyceryl transfer) (protein modification) in Vibrio genomosp. F10.
